# GnRH secretion - Cervus canadensis (wapiti)
KEGG pathway ccad04929
Organism: Cervus canadensis (wapiti) (Eukaryotes > Animals > Mammals > Artiodactyla)
Projected from a reference pathway through KEGG orthologs, so not all of it need apply to this organism.
Class: Organismal Systems > Endocrine system

Hypothalamic gonadotropin-releasing hormone (GnRH) neurons are key regulators of reproduction. They release GnRH into the portal circulation. In turn, GnRH stimulates the pituitary gland to secrete follicle-stimulating hormone and luteinizing hormone (LH) to regulate gonadal functions. Gonadal steroids provide feedback to regulate GnRH release. GnRH neurons express the kisspeptin receptor, GPR 54, and kisspeptins potently stimulate the release of GnRH by depolarising and inducing sustained action potential firing in GnRH neurons. It is also demonstrated that Kisspeptin-GPR54 system positively regulates the GnRH expression  with a time course consistent with activation of Akt and MAP kinase signaling pathways.

## Interactions and regulation (reference wiring, genes placed by orthology)
- Key: -> activation, -| inhibition, => induced expression, =| repressed expression, --- binding, -+- dissociation, ..> indirect effect, -/- lost interaction, ... state change.
- CACNA1G/CACNA1H/CACNA1I is linked to TRPC1/TRPC4/TRPC5 (relation type not given)
- GABBR1/GABBR2 is linked to KCNJ11 group (KCNJ11, KCNJ3, KCNJ6, KCNJ9, KCNJ5) (relation type not given)
- GNAQ/GNA11 is linked to PLCB3 group (PLCB3, PLCB2, PLCB1, PLCB4) (relation type not given)
- PLCB3 group is linked to Diacylglycerol and D-myo-Inositol 1,4,5-trisphosphate (relation type not given)
- Diacylglycerol is linked to PRKCA/PRKCB/PRKCG, TRPC1/TRPC4/TRPC5 and KCNJ11 group (relation type not given)
- PRKCA/PRKCB/PRKCG is linked to HRAS group (HRAS, KRAS, NRAS, 122446047 [KRAS]) and KCNN1 group (KCNN1, KCNN2, KCNN3, KCNN4) (relation type not given)
- HRAS group is linked to RAF1 (relation type not given)
- RAF1 is linked to MAP2K1 group (MAP2K1, 122440231 [MAP2K2], 122440910 [MAP2K2], 122446062 [MAP2K2]) (relation type not given)
- MAP2K1 group is linked to MAPK3/MAPK1/122447261 [ERK] (relation type not given)
- MAPK3/MAPK1/122447261 [ERK] is linked to GNRH1/122448605 [GNRH] (relation type not given)
- D-myo-Inositol 1,4,5-trisphosphate is linked to ITPR1/ITPR2/ITPR3 (relation type not given)
- ITPR1/ITPR2/ITPR3 is linked to Calcium cation (relation type not given)
- Calcium cation is linked to PRKCA/PRKCB/PRKCG (relation type not given)
- Estradiol-17beta is linked to KISS1 (relation type not given)
- Testosterone is linked to KISS1 (relation type not given)
- ARRB2/ARRB1 is linked to MAPK3/MAPK1/122447261 [ERK] (relation type not given)
- Estradiol-17beta is linked to ESR2 and GPER1 (relation type not given)
- ESR2 is linked to CACNA1G, CACNA1H and CACNA1I (relation type not given)
- PIK3R3 group (PIK3R3, PIK3R2, PIK3R1, PIK3CA, PIK3CD, 122445271 [PIK3CA_B_D]) is linked to AKT2/AKT3/AKT1 (relation type not given)
- AKT2/AKT3/AKT1 is linked to GNRH1/122448605 [GNRH] (relation type not given)

## Genes
- PIK3CA (122444906): phosphatidylinositol 4,5-bisphosphate 3-kinase catalytic subunit alpha isoform [K00922; EC 2.7.1.153]
- 122445271: phosphatidylinositol 4 [K00922; EC 2.7.1.153]
- PIK3CD (122451688): phosphatidylinositol 4,5-bisphosphate 3-kinase catalytic subunit delta isoform isoform X1 [K00922; EC 2.7.1.153]
- PIK3R3 (122437038): phosphatidylinositol 3-kinase regulatory subunit gamma isoform X1 [K02649]
- PIK3R2 (122440740): LOW QUALITY PROTEIN: phosphatidylinositol 3-kinase regulatory subunit beta [K02649]
- PIK3R1 (122454626): phosphatidylinositol 3-kinase regulatory subunit alpha isoform X1 [K02649]
- PRKCA (122424748): protein kinase C alpha type isoform X1 [K02677; EC 2.7.11.13]
- HRAS (122430591): GTPase HRas isoform X1 [K02833]
- GPER1 (122432746): G-protein coupled estrogen receptor 1 [K04246]
- RAF1 (122425059): RAF proto-oncogene serine/threonine-protein kinase isoform X1 [K04366; EC 2.7.11.1]
- MAP2K1 (122443062): dual specificity mitogen-activated protein kinase kinase 1 isoform X1 [K04368; EC 2.7.12.2]
- 122440231: dual specificity mitogen-activated protein kinase kinase 2-like [K04369; EC 2.7.12.2]
- 122440910: dual specificity mitogen-activated protein kinase kinase 2-like [K04369; EC 2.7.12.2]
- 122446062: LOW QUALITY PROTEIN: dual specificity mitogen-activated protein kinase kinase 2-like [K04369; EC 2.7.12.2]
- MAPK3 (122433033): mitogen-activated protein kinase 3 [K04371; EC 2.7.11.24]
- 122447261: mitogen-activated protein kinase 1-like [K04371; EC 2.7.11.24]
- MAPK1 (122455309): mitogen-activated protein kinase 1 [K04371; EC 2.7.11.24]
- ARRB2 (122446398): beta-arrestin-2 isoform X1 [K04439]
- ARRB1 (122449478): beta-arrestin-1 isoform X1 [K04439]
- AKT2 (122420500): RAC-beta serine/threonine-protein kinase [K04456; EC 2.7.11.1]
- AKT3 (122452448): RAC-gamma serine/threonine-protein kinase isoform X1 [K04456; EC 2.7.11.1]
- AKT1 (122455107): RAC-alpha serine/threonine-protein kinase [K04456; EC 2.7.11.1]
- GABBR1 (122429566): gamma-aminobutyric acid type B receptor [K04615]
- GABBR2 (122452804): gamma-aminobutyric acid type B receptor [K04615]
- GNAQ (122453031): guanine nucleotide-binding protein G(q) subunit alpha [K04634]
- GNA11 (122440204): guanine nucleotide-binding protein subunit alpha-11 [K04635]
- CACNA1C (122424089): voltage-dependent L-type calcium channel subunit alpha-1C isoform X1 [K04850]
- CACNA1D (122424654): voltage-dependent L-type calcium channel subunit alpha-1D isoform X1 [K04851]
- CACNA1F (122434769): voltage-dependent L-type calcium channel subunit alpha-1F isoform X1 [K04853]
- CACNA1G (122443431): voltage-dependent T-type calcium channel subunit alpha-1G isoform X1 [K04854]
- CACNA1H (122433117): voltage-dependent T-type calcium channel subunit alpha-1H isoform X1 [K04855]
- CACNA1I (122423082): voltage-dependent T-type calcium channel subunit alpha-1I isoform X1 [K04856]
- CACNA1S (122452261): voltage-dependent L-type calcium channel subunit alpha-1S [K04857]
- KCNN1 (122440733): potassium intermediate/small conductance calcium-activated channel subfamily N member 1 [K04942]
- KCNN2 (122442950): potassium intermediate/small conductance calcium-activated channel subfamily N member 2 [K04943]
- KCNN3 (122432900): potassium intermediate/small conductance calcium-activated channel subfamily N member 3 [K04944]
- KCNN4 (122421528): potassium intermediate/small conductance calcium-activated channel subfamily N member 4 [K04945]
- HCN1 (122454533): hyperpolarization activated cyclic nucleotide-gated potassium channel 1 [K04954]
- HCN3 (122432502): hyperpolarization activated cyclic nucleotide-gated potassium channel 3 [K04956]
- ITPR1 (122424343): inositol 1,4,5-trisphosphate receptor type 1 isoform X1 [K04958]
- ITPR2 (122423671): inositol 1,4,5-trisphosphate receptor type 2 isoform X1 [K04959]
- ITPR3 (122430147): inositol 1,4,5-trisphosphate receptor type 3 [K04960]
- TRPC1 (122445240): short transient receptor potential channel 1 isoform X1 [K04964]
- TRPC4 (122447058): transient receptor potential cation channel subfamily C member 4 [K04967]
- TRPC5 (122434967): transient receptor potential cation channel subfamily C member 5 [K04968]
- KCNJ3 (122453702): G protein-activated inward rectifier potassium channel 1 isoform X1 [K04997]
- KCNJ5 (122431339): potassium inwardly-rectifying channel subfamily J member 5 [K04999]
- KCNJ6 (122445484): G protein-activated inward rectifier potassium channel 2 [K05000]
- KCNJ9 (122430986): potassium inwardly-rectifying channel subfamily J member 9 [K05002]
- KCNJ11 (122450292): potassium inwardly-rectifying channel subfamily J member 11 [K05004]
- GNRH1 (122431922): gonadotropin-releasing hormone [K05252]
- 122448605: gonadotropin-releasing hormone [K05252]
- PLCB3 (122430651): 1-phosphatidylinositol 4,5-bisphosphate phosphodiesterase beta-3 isoform X1 [K05858; EC 3.1.4.11]
- PLCB2 (122443383): 1-phosphatidylinositol 4,5-bisphosphate phosphodiesterase beta-2 isoform X1 [K05858; EC 3.1.4.11]
- PLCB1 (122448380): 1-phosphatidylinositol 4,5-bisphosphate phosphodiesterase beta-1 isoform X1 [K05858; EC 3.1.4.11]
- PLCB4 (122448381): 1-phosphatidylinositol 4,5-bisphosphate phosphodiesterase beta-4 isoform X1 [K05858; EC 3.1.4.11]
- SPP1 (122422253): osteopontin [K06250]
- KRAS (122423876): GTPase KRas isoform X1 [K07827]
- 122446047: GTPase KRas [K07827]
- NRAS (122435924): GTPase NRas [K07828]
- 122420964: lutropin subunit beta isoform X1 [K08521]
- CGA (122422505): glycoprotein hormones alpha chain isoform X1 [K08522]
- ESR2 (122443743): estrogen receptor beta [K08551]
- PRKCB (122433081): protein kinase C beta type isoform X1 [K19662; EC 2.7.11.13]
- PRKCG (122420171): protein kinase C gamma type [K19663; EC 2.7.11.13]
- KISS1 (122452519): metastasis-suppressor KiSS-1 [K23140]
